A KEGG organism pathway
Organism: Streptomyces xanthii (Prokaryotes > Bacteria > Actinomycetota > Streptomyces)
The steps and any description are KEGG's general ones. This genome's genes are matched to them by orthology.

Reaction sequence 1 (genes listed for only part of it):
(1) L-Tyrosine <=> 3-(4-Hydroxyphenyl)pyruvate. L-Tyrosine + 2-Oxoglutarate <=> 3-(4-Hydroxyphenyl)pyruvate + L-Glutamate (R00734, EC 2.6.1.1, 2.6.1.9). Catalysed by aspartate aminotransferase: IAG42_14415; histidinol-phosphate aminotransferase: hisC (IAG42_17530), IAG42_26375, IAG42_27525.
(2) 3-(4-Hydroxyphenyl)pyruvate => Homogentisate. 3-(4-Hydroxyphenyl)pyruvate + Oxygen <=> Homogentisate + CO2 (R02521, EC 1.13.11.27). Catalysed by 4-hydroxyphenylpyruvate dioxygenase: hppD (IAG42_21750).
(3) Homogentisate => 4-Maleylacetoacetate. Homogentisate + Oxygen <=> 4-Maleylacetoacetate (R02519, EC 1.13.11.5). Catalysed by homogentisate 1,2-dioxygenase: hmgA (IAG42_28355).
(4) 4-Maleylacetoacetate => 4-Fumarylacetoacetate. Reaction R03181. No gene is listed for this step.
(5) 4-Fumarylacetoacetate => Acetoacetate + Fumarate. Acetoacetate + Fumarate <=> 4-Fumarylacetoacetate + H2O (R01364, EC 3.7.1.2). Catalysed by fumarylacetoacetase: fahA (IAG42_14685).

Further reactions:
- 5-Carboxymethyl-2-hydroxymuconate <=> 5-Carboxy-2-oxohept-3-enedioate (R04379, EC 5.3.3.10). Catalysed by 5-carboxymethyl-2-hydroxymuconate isomerase: IAG42_25535, IAG42_01640.
- L-Tyrosine => 3,4-Dihydroxy-L-phenylalanine. L-Tyrosine + Oxygen <=> 3,4-Dihydroxy-L-phenylalanine + H2O (R00731, EC 1.14.18.1). Catalysed by tyrosinase: IAG42_15550.
- 5,6-Dihydroxyindole => Indole-5,6-quinone. 2 5,6-Dihydroxyindole + Oxygen <=> 2 Indole-5,6-quinone + 2 H2O (R04884, EC 1.14.18.1). Catalysed by tyrosinase: IAG42_15550.
- Tyramine => 4-Hydroxyphenylacetaldehyde. Tyramine + H2O + Oxygen <=> 4-Hydroxyphenylacetaldehyde + Ammonia + Hydrogen peroxide (R02382, EC 1.4.3.21, 1.4.3.4). Catalysed by monoamine oxidase: IAG42_33165, IAG42_02985; primary-amine oxidase: IAG42_07825.
- Maleylpyruvate <=> 3-Fumarylpyruvate (R03868, EC 5.2.1.4). Catalysed by maleylpyruvate isomerase: IAG42_27130.
- L-Tyrosine => Dopaquinone. 3,4-Dihydroxy-L-phenylalanine + L-Tyrosine + Oxygen <=> Dopaquinone + 3,4-Dihydroxy-L-phenylalanine + H2O (R02078, EC 1.14.18.1). Catalysed by tyrosinase: IAG42_15550.
- Succinate semialdehyde => Succinate. Succinate semialdehyde + NAD+ + H2O <=> Succinate + NADH + H+ (R00713, EC 1.2.1.16). Catalysed by succinate-semialdehyde dehydrogenase / glutarate-semialdehyde dehydrogenase: IAG42_00440, IAG42_02140, IAG42_04865, IAG42_13870.
- Succinate semialdehyde => Succinate. Succinate semialdehyde + NADP+ + H2O <=> Succinate + NADPH + H+ (R00714, EC 1.2.1.16, 1.2.1.79). Catalysed by succinate-semialdehyde dehydrogenase / glutarate-semialdehyde dehydrogenase: IAG42_00440, IAG42_02140, IAG42_04865, IAG42_13870.
- Dopamine => 3,4-Dihydroxyphenylacetaldehyde. Dopamine + H2O + Oxygen <=> 3,4-Dihydroxyphenylacetaldehyde + Ammonia + Hydrogen peroxide (R04300, EC 1.4.3.21, 1.4.3.4). Catalysed by monoamine oxidase: IAG42_33165, IAG42_02985; primary-amine oxidase: IAG42_07825.
- 3-Methoxytyramine => 3-Methoxy-4-hydroxyphenylacetaldehyde. 3-Methoxytyramine + H2O + Oxygen <=> 3-Methoxy-4-hydroxyphenylacetaldehyde + Hydrogen peroxide + Ammonia (R04890, EC 1.4.3.4). Catalysed by monoamine oxidase: IAG42_33165, IAG42_02985.
- L-Noradrenaline => 3,4-Dihydroxymandelaldehyde. L-Noradrenaline + H2O + Oxygen <=> 3,4-Dihydroxymandelaldehyde + Ammonia + Hydrogen peroxide (R02532, EC 1.4.3.4). Catalysed by monoamine oxidase: IAG42_33165, IAG42_02985.
- L-Normetanephrine => 3-Methoxy-4-hydroxyphenylglycolaldehyde. L-Normetanephrine + H2O + Oxygen <=> 3-Methoxy-4-hydroxyphenylglycolaldehyde + Ammonia + Hydrogen peroxide (R04893, EC 1.4.3.4). Catalysed by monoamine oxidase: IAG42_33165, IAG42_02985.
- L-Adrenaline => 3,4-Dihydroxymandelaldehyde. L-Adrenaline + H2O + Oxygen <=> 3,4-Dihydroxymandelaldehyde + Methylamine + Hydrogen peroxide (R02919, EC 1.4.3.4). Catalysed by monoamine oxidase: IAG42_33165, IAG42_02985.
- L-Metanephrine => 3-Methoxy-4-hydroxyphenylglycolaldehyde. L-Metanephrine + H2O + Oxygen <=> 3-Methoxy-4-hydroxyphenylglycolaldehyde + Hydrogen peroxide + Methylamine (R04894, EC 1.4.3.4). Catalysed by monoamine oxidase: IAG42_33165, IAG42_02985.
- 3,4-Dihydroxyphenylethyleneglycol <=> 3,4-Dihydroxymandelaldehyde. 3,4-Dihydroxyphenylethyleneglycol + NAD+ <=> 3,4-Dihydroxymandelaldehyde + NADH + H+ (R04880, EC 1.1.1.1). Catalysed by S-(hydroxymethyl)glutathione dehydrogenase / alcohol dehydrogenase: IAG42_25120; alcohol dehydrogenase, propanol-preferring: IAG42_31455, IAG42_01820.

Compounds on the reference map, across all species:
Pyruvate; Succinate; L-Tyrosine; Fumarate; Phenol; Acetoacetate; Succinate semialdehyde; 3,4-Dihydroxy-L-phenylalanine; Tyramine; Hydroquinone; Homogentisate; L-Noradrenaline; 2,5-Dihydroxybenzoate; 4-Hydroxyphenylacetate; L-Adrenaline; 4-Coumarate; Dopaquinone; 4-Maleylacetoacetate; 3,5-Diiodo-L-tyrosine; 4-Fumarylacetoacetate; 3,4-Dihydroxyphenylacetate; 3-(4-Hydroxyphenyl)pyruvate; Maleic acid; L-Dopachrome; Thyroxine; Rosmarinate; Maleylpyruvate; N-Methyltyramine; Triiodothyronine; 3-Fumarylpyruvate; 3-Iodo-L-tyrosine; 2-Oxohept-3-enedioate; 4-Chlorophenylacetate; Dopamine; 4-Hydroxyphenylacetaldehyde; (R)-3-(4-Hydroxyphenyl)lactate; 3,4-Dihydroxyphenylacetaldehyde; 3-(3,4-Dihydroxyphenyl)pyruvate; 5-Carboxy-2-oxohept-3-enedioate; 5,6-Dihydroxyindole-2-carboxylate; 5-Carboxymethyl-2-hydroxymuconate; 3-Amino-3-(4-hydroxyphenyl)propanoate; 2-Hydroxy-5-carboxymethylmuconate semialdehyde; 4-(L-Alanin-3-yl)-2-hydroxy-cis,cis-muconate 6-semialdehyde; 5-(L-Alanin-3-yl)-2-hydroxy-cis,cis-muconate 6-semialdehyde; 4-Hydroxyphenylacetyl-CoA; 2-Hydroxy-3-(4-hydroxyphenyl)propenoate; 3,4-Dihydroxyphenylethyleneglycol; 3,4-Dihydroxymandelaldehyde; 5,6-Dihydroxyindole; Indole-5,6-quinone; 3,4-Dihydroxymandelate; 3-Methoxy-4-hydroxyphenylacetaldehyde; Homovanillate; 3-Methoxy-4-hydroxyphenylglycolaldehyde; 3-Methoxy-4-hydroxymandelate; Gentisate aldehyde; 3-Methoxytyramine; L-Metanephrine; L-Normetanephrine; 3-Hydroxyphenylacetate; 3-Methoxy-4-hydroxyphenylethyleneglycol; 4-Hydroxyphenylacetylglutamic acid; p-Hydroxyphenylacetylglycine; 2-Hydroxyhepta-2,4-dienedioate; 2-Carboxy-2,3-dihydro-5,6-dihydroxyindole; 4-Hydroxyphenylethanol; Salidroside; Stizolobate; Stizolobinate; Hordenine; 2,4-Dihydroxyhept-2-enedioate; 3,4-Dihydroxyphenylpropanoate; Cysteinyldopa; Phaeomelanin; Eumelanin; 5,6-Indolequinone-2-carboxylic acid; (R)-3-(3,4-Dihydroxyphenyl)lactate

Name of this pathway: Tyrosine metabolism - Streptomyces xanthii
KEGG pathway sxn00350
Class: Metabolism > Amino acid metabolism

Related pathways:
- Citrate cycle (TCA cycle); Phenylalanine metabolism; Phenylalanine, tyrosine and tryptophan biosynthesis; Pyruvate metabolism; Dioxin degradation; Butanoate metabolism
